Organism: Geodermatophilus sabuli. Proteins placed by automatic annotation (unreviewed entries).

Other members. Genes: efp (SAMN06893097_1011004, A0A285EAS9), efp (GCU56_11005, A0A7K3W165)

Pathway: polypeptide chain elongation (protein biosynthesis) in Geodermatophilus sabuli.
